Organism: Pedobacter changchengzhani. Proteins placed by automatic annotation (unreviewed entries).

Sub-pathway: AMP from IMP
Step 1 of 2: adenylosuccinate synthase (EC 6.3.4.4). Genes: purA (EZJ43_08765, A0A4R5MLT2)
  IMP + L-aspartate + GTP = N(6)-(1,2-dicarboxyethyl)-AMP + GDP + phosphate + 2 H(+) [RHEA:15753]
Step 2 of 2: adenylosuccinate lyase (EC 4.3.2.2). Genes: EZJ43_06580 (A0A4R5MMM9)
  N(6)-(1,2-dicarboxyethyl)-AMP = fumarate + AMP [RHEA:16853]
  (2S)-2-[5-amino-1-(5-phospho-beta-D-ribosyl)imidazole-4-carboxamido]succinate = 5-amino-1-(5-phospho-beta-D-ribosyl)imidazole-4-carboxamide + fumarate [RHEA:23920]

Pathway: AMP biosynthesis via de novo pathway (purine metabolism) in Pedobacter changchengzhani.
